Base excision repair - Aquipseudomonas campi
KEGG pathway pcam03410
Organism: Aquipseudomonas campi (Prokaryotes > Bacteria > other Gammaproteobacteria > Aquipseudomonas)
Genes are placed on KEGG's reference pathway by orthology. The organism may not use every step.
Class: Genetic Information Processing > Replication and repair

Base excision repair (BER) is the predominant DNA damage repair pathway for the processing of small base lesions, derived from oxidation and alkylation damages. BER is normally defined as DNA repair initiated by lesion-specific DNA glycosylases and completed by either of the two sub-pathways: short-patch BER where only one nucleotide is replaced and long-patch BER where 2-13 nucleotides are replaced. Each sub-pathway of BER relies on the formation of protein complexes that assemble at the site of the DNA lesion and facilitate repair in a coordinated fashion. This process of complex formation appears to provide an increase in specificity and efficiency to the BER pathway, thereby facilitating the maintenance of genome integrity by preventing the accumulation of highly toxic repair intermediates.

Genes:
* nth (HNE05_09820): endonuclease III [K10773; EC 3.2.2.-, 4.2.99.18]
* ung (HNE05_11110): uracil-DNA glycosylase [K03648; EC 3.2.2.27]
* mutY (HNE05_19645): A/G-specific adenine glycosylase [K03575; EC 3.2.2.31]
* HNE05_14960: DNA-3-methyladenine glycosylase [K03652; EC 3.2.2.21]
* mutM (HNE05_19255): bifunctional DNA-formamidopyrimidine glycosylase/DNA-(apurinic or apyrimidinic site) lyase [K10563; EC 3.2.2.23, 4.2.99.18]
* HNE05_14890: DNA-3-methyladenine glycosylase 2 family protein [K01247; EC 3.2.2.21]
* HNE05_17840: DNA-3-methyladenine glycosylase I [K01246; EC 3.2.2.20]
* HNE05_18740: exodeoxyribonuclease III [K01142; EC 3.1.11.2]
* xthA (HNE05_07885): exodeoxyribonuclease III [K01142; EC 3.1.11.2]
* polA (HNE05_17545): DNA polymerase I [K02335; EC 2.7.7.7]
* recJ (HNE05_02960): single-stranded-DNA-specific exonuclease RecJ [K07462; EC 3.1.-.-]
* ligB (HNE05_18995): NAD-dependent DNA ligase LigB [K01972; EC 6.5.1.2]
* ligA (HNE05_06955): NAD-dependent DNA ligase LigA [K01972; EC 6.5.1.2]
